# Mycolic acid biosynthesis - Saccharothrix sp. 6-C
KEGG pathway sacx00074
Organism: Saccharothrix sp. 6-C (Prokaryotes > Bacteria > Actinomycetota > Saccharothrix)
Genes are placed on KEGG's reference pathway by orthology. The organism may not use every step.
Only part of this genome's gene assignments is listed here.
Class: Metabolism > Lipid metabolism

Reactions
  Long-chain trans-2-enoyl-[acyl-carrier protein] => Long-chain acyl-[acyl-carrier protein]. Long-chain acyl-[acyl-carrier protein] + NAD+ <=> Long-chain trans-2-enoyl-[acyl-carrier protein] + NADH + H+ (R13261, EC 1.3.1.118). Catalysed by meromycolic acid enoyl-[acyl-carrier protein] reductase: fabI (IOD16_11315).
  Very-long-chain trans-2-enoyl-[acyl-carrier protein] => Very-long-chain acyl-[acyl-carrier protein]. Very-long-chain acyl-[acyl-carrier protein] + NAD+ <=> Very-long-chain trans-2-enoyl-[acyl-carrier protein] + NADH + H+ (R13265, EC 1.3.1.118). Catalysed by meromycolic acid enoyl-[acyl-carrier protein] reductase: fabI.
  Ultra-long-chain mono-unsaturated trans-2-enoyl-[acyl-carrier protein] => Ultra-long-chain mono-unsaturated acyl-[acyl-carrier protein]. Ultra-long-chain mono-unsaturated acyl-[acyl-carrier protein] + NAD+ <=> Ultra-long-chain mono-unsaturated trans-2-enoyl-[acyl-carrier protein] + NADH + H+ (R13269, EC 1.3.1.118). Catalysed by meromycolic acid enoyl-[acyl-carrier protein] reductase: fabI.
  Ultra-long-chain di-unsaturated trans-2-enoyl-[acyl-carrier protein] => Ultra-long-chain di-unsaturated acyl-[acyl-carrier protein]. Ultra-long-chain di-unsaturated acyl-[acyl-carrier protein] + NAD+ <=> Ultra-long-chain di-unsaturated trans-2-enoyl-[acyl-carrier protein] + NADH + H+ (R13273, EC 1.3.1.118). Catalysed by meromycolic acid enoyl-[acyl-carrier protein] reductase: fabI.
  Apo-[acyl-carrier protein] => Acyl-carrier protein. CoA + Apo-[acyl-carrier protein] <=> Adenosine 3',5'-bisphosphate + Acyl-carrier protein (R01625, EC 2.7.8.7). Catalysed by enterobactin synthetase component D / holo-[acyl-carrier protein] synthase: IOD16_25705.
